S-adenosyl-L-methionine biosynthesis in Amycolatopsis vastitatis

Class: Amino-acid biosynthesis. Proteins placed by automatic annotation (unreviewed entries).

Sub-pathway: S-adenosyl-L-methionine from L-methionine
Step 1 of 1: methionine adenosyltransferase (EC 2.5.1.6). Genes: metK (CF165_34395, A0A229SV71)
  L-methionine + ATP + H2O = S-adenosyl-L-methionine + phosphate + diphosphate [RHEA:21080]
